Arginine and proline metabolism in Gemmobacter aquatilis DSM 3857
Subsystem of EMBL GEMs Gemmobacter aquatilis DSM 3857, a genome-scale metabolic model of Gemmobacter aquatilis DSM 3857. It holds 36 reactions and 36 genes.
The model file names no subsystems; reactions are grouped by the subsystem or pathway that their identifiers have in BiGG, VMH, KEGG or MetaCyc, so a group may be only a fragment of its pathway.

1. Acetylornithine deacetylase (ACODA), EC 3.5.1.16
   N2-Acetyl-L-ornithine + H2O => Acetate + Ornithine  (cytosol)
   Genes: WP_091302809.1

2. Ornithine carbamoyltransferase (OCBT), EC 2.1.3.3
   Carbamoyl phosphate + Ornithine <=> L-Citrulline + H+ + Phosphate  (cytosol)
   Genes: WP_091299891.1

3. Argininosuccinate synthase (ARGSS), EC 6.3.4.5
   L-Aspartate + ATP + L-Citrulline => AMP + N(omega)-(L-Arginino)succinate + H+ + Diphosphate  (cytosol)
   Genes: WP_091295707.1

4. Argininosuccinate lyase (ARGSL), EC 4.3.2.1
   N(omega)-(L-Arginino)succinate <=> L-Arginine + Fumarate  (cytosol)
   Genes: WP_091302930.1

5. L Arginine pyruvate transaminase (ARUH), EC 2.6.1.84
   L-Arginine + Pyruvate <=> L-Alanine + 2-Oxoarginine  (cytosol)
   Genes: WP_091303328.1

6. Oxoarginine decarboxylase (OARGDC), EC 4.1.1.75
   H+ + 2-Oxoarginine => CO2 + 4-Guanidinobutanal  (cytosol)
   Genes: WP_091295253.1

7. 4 Guanidinobutanoate (GDBTALDH), EC 1.2.1.54
   H2O + Nicotinamide adenine dinucleotide + 4-Guanidinobutanal => 2 H+ + Nicotinamide adenine dinucleotide - reduced + 4 Guanidinobutanoate  (cytosol)
   Genes: WP_091303540.1

8. 4-Guanidinobutanoate amidinohydrolase (GUDBUTNAH), EC 3.5.3.7
   H2O + 4 Guanidinobutanoate => 4-Aminobutanoate + Urea  (cytosol)
   Genes: WP_091303702.1

9. 4-aminobutyrate transaminase (ABTA), EC 2.6.1.19
   4-Aminobutanoate + 2-Oxoglutarate => L-Glutamate + Succinic semialdehyde  (cytosol)
   Genes: WP_091296804.1 or WP_091299894.1 or WP_091300293.1 or WP_091303322.1

10. N-acetylglutamate synthase (ACGS), EC 2.3.1.1
   Acetyl-CoA + L-Glutamate => N-Acetyl-L-glutamate + Coenzyme A + H+  (cytosol)
   Genes: WP_091296860.1

11. Acetylglutamate kinase (ACGK), EC 2.7.2.8
   N-Acetyl-L-glutamate + ATP => N-Acetyl-L-glutamyl 5-phosphate + ADP  (cytosol)
   Genes: WP_091302624.1

12. N-acetyl-g-glutamyl-phosphate reductase (AGPR), EC 1.2.1.38
   N-Acetyl-L-glutamate 5-semialdehyde + Nicotinamide adenine dinucleotide phosphate + Phosphate <=> N-Acetyl-L-glutamyl 5-phosphate + H+ + Nicotinamide adenine dinucleotide phosphate - reduced  (cytosol)

13. Acetylornithine transaminase (ACOTA), EC 2.6.1.11
   N2-Acetyl-L-ornithine + 2-Oxoglutarate <=> N-Acetyl-L-glutamate 5-semialdehyde + L-Glutamate  (cytosol)
   Genes: WP_091299894.1

14. N-acetylornithine deacetylase (NACODA)
   N-Acetyl-L-glutamate 5-semialdehyde + H2O => Acetate + L-Glutamate 5-semialdehyde  (cytosol)
   Genes: WP_091302809.1

15. L-glutamate 5-semialdehyde dehydratase (spontaneous) (G5SADs)
   L-Glutamate 5-semialdehyde => 1-Pyrroline-5-carboxylate + H+ + H2O  (cytosol)
   Genes: none (spontaneous)

16. 1-pyrroline-5-carboxylate dehydrogenase (P5CD), EC 1.5.1.12
   1-Pyrroline-5-carboxylate + 2 H2O + Nicotinamide adenine dinucleotide => L-Glutamate + H+ + Nicotinamide adenine dinucleotide - reduced  (cytosol)
   Genes: WP_091300251.1

17. Glutamate 5-kinase (GLU5K), EC 2.7.2.11
   ATP + L-Glutamate => ADP + L-Glutamate 5-phosphate  (cytosol)
   Genes: WP_091301492.1

18. Glutamate-5-semialdehyde dehydrogenase (G5SD), EC 1.2.1.41
   L-Glutamate 5-phosphate + H+ + Nicotinamide adenine dinucleotide phosphate - reduced => L-Glutamate 5-semialdehyde + Nicotinamide adenine dinucleotide phosphate + Phosphate  (cytosol)
   Genes: WP_091301387.1

19. Pyrroline-5-carboxylate reductase (P5CR), EC 1.5.1.2
   1-Pyrroline-5-carboxylate + 2 H+ + Nicotinamide adenine dinucleotide phosphate - reduced => Nicotinamide adenine dinucleotide phosphate + L-Proline  (cytosol)
   Genes: WP_091303279.1

20. Proline dehydrogenase (PROD2), EC 1.5.99.8
   Flavin adenine dinucleotide oxidized + L-Proline => 1-Pyrroline-5-carboxylate + Flavin adenine dinucleotide reduced + H+  (cytosol)
   Genes: WP_091300251.1

21. Pyrroline-5-carboxylate reductase(nadh) (P5CRx), EC 1.5.99.8
   1-Pyrroline-5-carboxylate + 2 H+ + Nicotinamide adenine dinucleotide - reduced => Nicotinamide adenine dinucleotide + L-Proline  (cytosol)
   Genes: WP_091303279.1

22. Succinate-semialdehyde dehydrogenase (NAD) (SSALx), EC 1.2.1.24
   H2O + Nicotinamide adenine dinucleotide + Succinic semialdehyde => 2 H+ + Nicotinamide adenine dinucleotide - reduced + Succinate  (cytosol)
   Genes: WP_091300888.1 or WP_091301969.1 or WP_091302694.1

23. Succinate-semialdehyde dehydrogenase (NADP) (SSALy), EC 1.2.1.79
   H2O + Nicotinamide adenine dinucleotide phosphate + Succinic semialdehyde => 2 H+ + Nicotinamide adenine dinucleotide phosphate - reduced + Succinate  (cytosol)
   Genes: WP_091300715.1 or WP_091301969.1 or WP_091302694.1 or WP_091303397.1

24. Arginine succinyltransferase (AST), EC 2.3.1.109
   L-Arginine + Succinyl-CoA => Coenzyme A + H+ + N2-Succinyl-L-arginine  (cytosol)

25. Succinylarginine dihydrolase (SADH), EC 3.5.3.23
   2 H+ + 2 H2O + N2-Succinyl-L-arginine => CO2 + 2 Ammonium + N2-Succinyl-L-ornithine  (cytosol)
   Genes: WP_091299894.1

26. Succinylornithine transaminase (SOTA), EC 2.6.1.81
   2-Oxoglutarate + N2-Succinyl-L-ornithine => L-Glutamate + N2-Succinyl-L-glutamate 5-semialdehyde  (cytosol)
   Genes: WP_091299894.1

27. Succinylglutamic semialdehyde dehydrogenase (SGSAD), EC 1.2.1.71
   H2O + Nicotinamide adenine dinucleotide + N2-Succinyl-L-glutamate 5-semialdehyde => 2 H+ + Nicotinamide adenine dinucleotide - reduced + N2-Succinyl-L-glutamate  (cytosol)

28. Succinylglutamate desuccinylase (SGDS), EC 3.5.1.96
   H2O + N2-Succinyl-L-glutamate => L-Glutamate + Succinate  (cytosol)

29. Ornithine cyclodeaminase (ORNCD), EC 4.3.1.12
   Ornithine => Ammonium + L-Proline  (cytosol)
   Genes: WP_091297531.1 or WP_091302503.1

30. Ornithine Decarboxylase (ORNDC), EC 4.1.1.17
   H+ + Ornithine => CO2 + Putrescine  (cytosol)
   Genes: WP_091298557.1

31. Putrescine Transaminase (PTRCTA), EC 2.6.1.82
   2-Oxoglutarate + Putrescine => 4-Aminobutanal + L-Glutamate  (cytosol)

32. Aminobutyraldehyde dehydrogenase (ABUTD), EC 1.2.1.3
   4-Aminobutanal + H2O + Nicotinamide adenine dinucleotide => 4-Aminobutanoate + 2 H+ + Nicotinamide adenine dinucleotide - reduced  (cytosol)
   Genes: WP_091296982.1 or WP_091297878.1 or WP_091299534.1

33. Ornithine transaminase (ORNTA), EC 2.6.1.13
   2-Oxoglutarate + Ornithine => L-Glutamate + L-Glutamate 5-semialdehyde  (cytosol)
   Genes: WP_091299894.1

34. Agmatinase (AGMT), EC 3.5.3.11
   Agmatine + H2O => Putrescine + Urea  (cytosol)
   Genes: WP_091297338.1 or WP_091300975.1

35. Aminopeptidase (pro-gly) (AMPTASEPG)
   H2O + L-Prolinylglycine => Glycine + L-Proline  (cytosol)
   Genes: WP_091297303.1 or WP_091298580.1 or WP_091302422.1

36. Carbamoyl-phosphate synthase (glutamine-hydrolysing) (CBPS), EC 6.3.5.5
   2 ATP + L-Glutamine + H2O + Bicarbonate => 2 ADP + Carbamoyl phosphate + L-Glutamate + 2 H+ + Phosphate  (cytosol)
   Genes: WP_091298709.1 or WP_091299384.1 or (WP_091298709.1 and WP_091299384.1)